Entner-Doudoroff pathway in Alteromonas macleodii ATCC 27126

Genome GCF_000172635.2 (Gammaproteobacteria); 1 of 1 orthologous groups present.

- Eda, 2-keto-3-deoxy-6-phosphogluconate aldolase (COG0800; EC 4.1.2.14): MASE_RS04115 (WP_014948496.1, 205 aa), MASE_RS11155 (WP_014949849.1, 214 aa), MASE_RS11300 (WP_014949878.1, 212 aa)
